# Protein modification > lipidation > Cys-linked S-acylation > protein S-acyltransferase

Organism: Oryza brachyantha
Source: MapMan bin assignment (PLAZA 5.0)

Genes assigned to this bin (3):
- LOC102712643 (protein S-acyltransferase 24-like)
- OB02G15670
- OB11G22790

Identifier: 18.3.3.1
Parent bin: Protein modification > lipidation > Cys-linked S-acylation
